Organism: Campylobacter hyointestinalis subsp. hyointestinalis. Proteins placed by automatic annotation (unreviewed entries).

Sub-pathway: protoheme from protoporphyrin-IX
Step 1 of 1: protoporphyrin ferrochelatase (EC 4.98.1.1); coproporphyrin ferrochelatase (EC 4.99.1.9). Genes: hemH (ERS686654_01728, A0A0S4SMG5)
  heme b + 2 H(+) = protoporphyrin IX + Fe(2+) [RHEA:22584]
  Fe-coproporphyrin III + 2 H(+) = coproporphyrin III + Fe(2+) [RHEA:49572]

Pathway: protoheme biosynthesis (porphyrin-containing compound metabolism) in Campylobacter hyointestinalis subsp. hyointestinalis.
